Organism: Musa acuminata
Source: MapMan bin assignment (PLAZA 5.0)

Genes assigned to this bin (6):
Ma02_g15300, Ma01_g21870, Ma04_g34790, Ma09_g23630, Ma04_g11550, Ma01_g21750

MapMan bin: Solute transport > carrier-mediated transport > APC superfamily > APC family > amino acid transporter (LAT)
Identifier: 24.2.3.5.1
Parent bin: Solute transport > carrier-mediated transport > APC superfamily > APC family
